MapMan bin: RNA processing > RNA 3'-end processing > snRNA maturation > DSP snRNA processing complex > component DSP3/SIEL
Species: Aquilegia oxysepala
Database: MapMan bin assignment (PLAZA 5.0)
Identifier: 16.3.2.1.3
Parent bin: RNA processing > RNA 3'-end processing > snRNA maturation > DSP snRNA processing complex

Genes assigned to this bin (1):
- Aqoxy1G01280
